A KEGG organism pathway
Organism: Francisella tularensis subsp. novicida U112 (Prokaryotes > Bacteria > other Gammaproteobacteria > Francisella)
The steps and any description are KEGG's general ones. This genome's genes are matched to them by orthology.

Reaction sequence 1
1. D-Galactose <=> alpha-D-Galactose (R10619, EC 5.1.3.3). Catalysed by aldose 1-epimerase: AW25_881.
2. alpha-D-Galactose => alpha-D-Galactose 1-phosphate. ATP + alpha-D-Galactose <=> ADP + alpha-D-Galactose 1-phosphate (R01092, EC 2.7.1.6). Catalysed by galactokinase: galK (AW25_1340).
3. alpha-D-Galactose 1-phosphate + UDP-glucose <=> UDP-alpha-D-galactose + D-Glucose 1-phosphate. UDP-glucose + alpha-D-Galactose 1-phosphate <=> D-Glucose 1-phosphate + UDP-alpha-D-galactose (R00955, EC 2.7.7.12). Catalysed by UDPglucose--hexose-1-phosphate uridylyltransferase: galT (AW25_1338).
4. UDP-alpha-D-galactose <=> UDP-glucose. UDP-glucose <=> UDP-alpha-D-galactose (R00291, EC 5.1.3.2). Catalysed by UDP-glucose 4-epimerase: galE (AW25_788).

Further reactions
* alpha-D-Glucose <=> alpha-D-Glucose 6-phosphate. ATP + alpha-D-Glucose <=> ADP + alpha-D-Glucose 6-phosphate (R01786, EC 2.7.1.2). Catalysed by glucokinase: glk (AW25_1571); glucokinase: AW25_1209, AW25_1409, AW25_1410.
* Sucrose => D-Glucose + D-Fructose. Sucrose + H2O <=> D-Fructose + D-Glucose (R00801, EC 3.2.1.26). Catalysed by beta-fructofuranosidase: AW25_142.
* Raffinose => Melibiose. Raffinose + H2O <=> Melibiose + D-Fructose (R02410, EC 3.2.1.26). Catalysed by beta-fructofuranosidase: AW25_142.
* Stachyose => D-Gal alpha 1->6D-Gal alpha 1->6D-Glucose. Stachyose + H2O <=> D-Gal alpha 1->6D-Gal alpha 1->6D-Glucose + D-Fructose (R03635, EC 3.2.1.26). Catalysed by beta-fructofuranosidase: AW25_142.
* D-Glucose 1-phosphate <=> UDP-glucose. UTP + D-Glucose 1-phosphate <=> Diphosphate + UDP-glucose (R00289, EC 2.7.7.9). Catalysed by UTP--glucose-1-phosphate uridylyltransferase: galU (AW25_1292).
* D-Glucose 1-phosphate <=> alpha-D-Glucose 6-phosphate (R00959, EC 5.4.2.2). Catalysed by phosphoglucomutase: pgm (AW25_1515).

The pathway described above: Galactose metabolism - Francisella tularensis subsp. novicida U112
KEGG pathway ftx00052
Class: Metabolism > Carbohydrate metabolism

Modules complete in this genome
* Galactose degradation, Leloir pathway, galactose => alpha-D-glucose-1P (M00632)
* UDP-Gal biosynthesis, Gal => UDP-Gal (M00554)
